Phosphatidylcholine biosynthesis in Gossypium davidsonii

Class: Phospholipid metabolism. Proteins placed by automatic annotation (unreviewed entries).

Member: phosphatidyl-N-methylethanolamine N-methyltransferase (EC 2.1.1.71). Genes: Godav_004274 (A0A7J8SL57)
  a 1,2-diacyl-sn-glycero-3-phospho-N-methylethanolamine + S-adenosyl-L-methionine = a 1,2-diacyl-sn-glycero-3-phospho-N,N-dimethylethanolamine + S-adenosyl-L-homocysteine + H(+) [RHEA:32735]
  a 1,2-diacyl-sn-glycero-3-phospho-N,N-dimethylethanolamine + S-adenosyl-L-methionine = a 1,2-diacyl-sn-glycero-3-phosphocholine + S-adenosyl-L-homocysteine + H(+) [RHEA:32739]
Other members. Genes: Godav_008275 (A0A7J8S9L7)
